One subsystem of AGORA2 Mycoplasma hyopneumoniae 168 L, a genome-scale metabolic model of Mycoplasma hyopneumoniae 168 L, version 2.01: 6 reactions and 1 gene.
Reactions are grouped by the subsystem they have in other AGORA2 strains.

reaction | equation | compartment | EC | gene rule | PMID
acyl-carrier protein synthase | apoprotein + Coenzyme A => acyl carrier protein + proton + adenosine 3,5-bismonophosphate(4-) | cytoplasm | 2.7.8.7 | - | -
Pantothenate Kinase | ATP + (R)-Pantothenate => D-4-Phosphopantothenate + ADP + proton | cytoplasm | 2.7.1.33 | - | -
Phosphopantothenate-Cysteine Ligase | D-4-Phosphopantothenate + ATP + L-cysteine => N-((R)-4-Phosphopantothenoyl)-L-cysteine + AMP + proton + Diphosphate | cytoplasm | 6.3.2.-, 6.3.2.5 | - | -
Phosphopantothenoylcysteine Decarboxylase | N-((R)-4-Phosphopantothenoyl)-L-cysteine + proton => Carbon dioxide + Pantetheine 4-phosphate | cytoplasm | 4.1.1.36 | - | -
Phosphopantetheine Adenylyltransferase (Ec 2.7.7.3) | ATP + proton + Pantetheine 4-phosphate => Dephospho-CoA + Diphosphate | cytoplasm | - | - | -
Dephospho Coenzyme A Kinase | ATP + Dephospho-CoA => ADP + Coenzyme A + proton | cytoplasm | 2.7.1.24 | 1116211.4.420_12.peg | -

Subsystem: CoA synthesis